Glycerol degradation via glycerol kinase pathway in Streptococcus ictaluri 707-05

Class: Polyol metabolism. Proteins placed by automatic annotation (unreviewed entries).

Sub-pathway: sn-glycerol 3-phosphate from glycerol
Step 1 of 1: glycerol kinase (EC 2.7.1.30). Genes: glpK (STRIC_1633, G5K4B3)
  glycerol + ATP = sn-glycerol 3-phosphate + ADP + H(+) [RHEA:21644]
